A KEGG organism pathway
Organism: Thermoflavifilum sp. (Prokaryotes > Bacteria > Bacteroidota > Thermoflavifilum)
Projected from a reference pathway through KEGG orthologs, so not all of it need apply to this organism.

Reaction sequence 1
(1) Acetyl-[acyl-carrier protein] + Malonyl-[acyl-carrier protein] => Acetoacetyl-[acp]. Acetyl-[acyl-carrier protein] + Malonyl-[acyl-carrier protein] <=> Acetoacetyl-[acp] + CO2 + Acyl-carrier protein (R04355, EC 2.3.1.179). Catalysed by 3-oxoacyl-[acyl-carrier-protein] synthase II: fabF (IMW88_02840).
(2) Acetoacetyl-[acp] <=> (3R)-3-Hydroxybutanoyl-[acyl-carrier protein]. (3R)-3-Hydroxybutanoyl-[acyl-carrier protein] + NADP+ <=> Acetoacetyl-[acp] + NADPH + H+ (R04533, EC 1.1.1.100). Catalysed by 3-oxoacyl-[acyl-carrier protein] reductase: IMW88_04265, fabG (IMW88_05800).
(3) (3R)-3-Hydroxybutanoyl-[acyl-carrier protein] <=> But-2-enoyl-[acyl-carrier protein]. (3R)-3-Hydroxybutanoyl-[acyl-carrier protein] <=> But-2-enoyl-[acyl-carrier protein] + H2O (R04428, EC 4.2.1.59). Catalysed by UDP-3-O-[3-hydroxymyristoyl] N-acetylglucosamine deacetylase / 3-hydroxyacyl-[acyl-carrier-protein] dehydratase: IMW88_06970.
(4) But-2-enoyl-[acyl-carrier protein] <=> Butyryl-[acp]. Butyryl-[acp] + NAD+ <=> But-2-enoyl-[acyl-carrier protein] + NADH + H+ (R04429, EC 1.3.1.9). Catalysed by enoyl-[acyl-carrier protein] reductase I: IMW88_01545; enoyl-[acyl-carrier protein] reductase II: IMW88_02925. Alternatively: Butyryl-[acp] + NADP+ <=> But-2-enoyl-[acyl-carrier protein] + NADPH + H+ (R04430, EC 1.3.1.10). Catalysed by enoyl-[acyl-carrier protein] reductase I: IMW88_01545.
(5) Butyryl-[acp] + Malonyl-[acyl-carrier protein] => 3-Oxohexanoyl-[acp]. Butyryl-[acp] + Malonyl-[acyl-carrier protein] <=> 3-Oxohexanoyl-[acp] + CO2 + Acyl-carrier protein (R04952, EC 2.3.1.179). Catalysed by 3-oxoacyl-[acyl-carrier-protein] synthase II: fabF.
(6) 3-Oxohexanoyl-[acp] <=> (3R)-3-Hydroxyhexanoyl-[acyl-carrier protein]. (3R)-3-Hydroxyhexanoyl-[acyl-carrier protein] + NADP+ <=> 3-Oxohexanoyl-[acp] + NADPH + H+ (R04953, EC 1.1.1.100). Catalysed by 3-oxoacyl-[acyl-carrier protein] reductase: IMW88_04265, fabG.
(7) (3R)-3-Hydroxyhexanoyl-[acyl-carrier protein] <=> trans-Hex-2-enoyl-[acp]. (3R)-3-Hydroxyhexanoyl-[acyl-carrier protein] <=> trans-Hex-2-enoyl-[acp] + H2O (R04954, EC 4.2.1.59). Catalysed by UDP-3-O-[3-hydroxymyristoyl] N-acetylglucosamine deacetylase / 3-hydroxyacyl-[acyl-carrier-protein] dehydratase: IMW88_06970.
(8) trans-Hex-2-enoyl-[acp] <=> Hexanoyl-[acp]. Hexanoyl-[acp] + NAD+ <=> trans-Hex-2-enoyl-[acp] + NADH + H+ (R04955, EC 1.3.1.9). Catalysed by enoyl-[acyl-carrier protein] reductase I: IMW88_01545; enoyl-[acyl-carrier protein] reductase II: IMW88_02925. Alternatively: Hexanoyl-[acp] + NADP+ <=> trans-Hex-2-enoyl-[acp] + NADPH + H+ (R04956, EC 1.3.1.10). Catalysed by enoyl-[acyl-carrier protein] reductase I: IMW88_01545.
(9) Hexanoyl-[acp] + Malonyl-[acyl-carrier protein] => 3-Oxooctanoyl-[acp]. Hexanoyl-[acp] + Malonyl-[acyl-carrier protein] <=> 3-Oxooctanoyl-[acp] + CO2 + Acyl-carrier protein (R04957, EC 2.3.1.179). Catalysed by 3-oxoacyl-[acyl-carrier-protein] synthase II: fabF.
(10) 3-Oxooctanoyl-[acp] <=> (3R)-3-Hydroxyoctanoyl-[acyl-carrier protein]. (3R)-3-Hydroxyoctanoyl-[acyl-carrier protein] + NADP+ <=> 3-Oxooctanoyl-[acp] + NADPH + H+ (R04536, EC 1.1.1.100). Catalysed by 3-oxoacyl-[acyl-carrier protein] reductase: IMW88_04265, fabG.
(11) (3R)-3-Hydroxyoctanoyl-[acyl-carrier protein] <=> trans-Oct-2-enoyl-[acp]. (3R)-3-Hydroxyoctanoyl-[acyl-carrier protein] <=> trans-Oct-2-enoyl-[acp] + H2O (R04537, EC 4.2.1.59). Catalysed by UDP-3-O-[3-hydroxymyristoyl] N-acetylglucosamine deacetylase / 3-hydroxyacyl-[acyl-carrier-protein] dehydratase: IMW88_06970.
(12) trans-Oct-2-enoyl-[acp] <=> Octanoyl-[acp]. Octanoyl-[acp] + NAD+ <=> trans-Oct-2-enoyl-[acp] + NADH + H+ (R04958, EC 1.3.1.9). Catalysed by enoyl-[acyl-carrier protein] reductase I: IMW88_01545; enoyl-[acyl-carrier protein] reductase II: IMW88_02925. Alternatively: Octanoyl-[acp] + NADP+ <=> trans-Oct-2-enoyl-[acp] + NADPH + H+ (R04959, EC 1.3.1.10). Catalysed by enoyl-[acyl-carrier protein] reductase I: IMW88_01545.
(13) Octanoyl-[acp] + Malonyl-[acyl-carrier protein] => 3-Oxodecanoyl-[acp]. Octanoyl-[acp] + Malonyl-[acyl-carrier protein] <=> 3-Oxodecanoyl-[acp] + CO2 + Acyl-carrier protein (R04960, EC 2.3.1.179). Catalysed by 3-oxoacyl-[acyl-carrier-protein] synthase II: fabF.
(14) 3-Oxodecanoyl-[acp] <=> (3R)-3-Hydroxydecanoyl-[acyl-carrier protein]. (3R)-3-Hydroxydecanoyl-[acyl-carrier protein] + NADP+ <=> 3-Oxodecanoyl-[acp] + NADPH (R04534, EC 1.1.1.100). Catalysed by 3-oxoacyl-[acyl-carrier protein] reductase: IMW88_04265, fabG.
(15) (3R)-3-Hydroxydecanoyl-[acyl-carrier protein] <=> trans-Dec-2-enoyl-[acp]. (3R)-3-Hydroxydecanoyl-[acyl-carrier protein] <=> trans-Dec-2-enoyl-[acp] + H2O (R04535, EC 4.2.1.59). Catalysed by UDP-3-O-[3-hydroxymyristoyl] N-acetylglucosamine deacetylase / 3-hydroxyacyl-[acyl-carrier-protein] dehydratase: IMW88_06970.
(16) trans-Dec-2-enoyl-[acp] <=> Decanoyl-[acp]. Decanoyl-[acp] + NAD+ <=> trans-Dec-2-enoyl-[acp] + NADH + H+ (R04961, EC 1.3.1.9). Catalysed by enoyl-[acyl-carrier protein] reductase I: IMW88_01545; enoyl-[acyl-carrier protein] reductase II: IMW88_02925. Alternatively: Decanoyl-[acp] + NADP+ <=> trans-Dec-2-enoyl-[acp] + NADPH + H+ (R04962, EC 1.3.1.10). Catalysed by enoyl-[acyl-carrier protein] reductase I: IMW88_01545.
(17) Decanoyl-[acp] + Malonyl-[acyl-carrier protein] => 3-Oxododecanoyl-[acp]. Decanoyl-[acp] + Malonyl-[acyl-carrier protein] <=> 3-Oxododecanoyl-[acp] + CO2 + Acyl-carrier protein (R04963, EC 2.3.1.179). Catalysed by 3-oxoacyl-[acyl-carrier-protein] synthase II: fabF.
(18) 3-Oxododecanoyl-[acp] <=> (3R)-3-Hydroxydodecanoyl-[acyl-carrier protein]. (3R)-3-Hydroxydodecanoyl-[acyl-carrier protein] + NADP+ <=> 3-Oxododecanoyl-[acp] + NADPH + H+ (R04964, EC 1.1.1.100). Catalysed by 3-oxoacyl-[acyl-carrier protein] reductase: IMW88_04265, fabG.
(19) (3R)-3-Hydroxydodecanoyl-[acyl-carrier protein] <=> trans-Dodec-2-enoyl-[acp]. (3R)-3-Hydroxydodecanoyl-[acyl-carrier protein] <=> trans-Dodec-2-enoyl-[acp] + H2O (R04965, EC 4.2.1.59). Catalysed by UDP-3-O-[3-hydroxymyristoyl] N-acetylglucosamine deacetylase / 3-hydroxyacyl-[acyl-carrier-protein] dehydratase: IMW88_06970.
(20) trans-Dodec-2-enoyl-[acp] <=> Dodecanoyl-[acyl-carrier protein]. Dodecanoyl-[acyl-carrier protein] + NAD+ <=> trans-Dodec-2-enoyl-[acp] + NADH + H+ (R04724, EC 1.3.1.9). Catalysed by enoyl-[acyl-carrier protein] reductase I: IMW88_01545; enoyl-[acyl-carrier protein] reductase II: IMW88_02925. Alternatively: Dodecanoyl-[acyl-carrier protein] + NADP+ <=> trans-Dodec-2-enoyl-[acp] + NADPH + H+ (R04725, EC 1.3.1.10). Catalysed by enoyl-[acyl-carrier protein] reductase I: IMW88_01545.
(21) Dodecanoyl-[acyl-carrier protein] + Malonyl-[acyl-carrier protein] => 3-Oxotetradecanoyl-[acp]. Dodecanoyl-[acyl-carrier protein] + Malonyl-[acyl-carrier protein] <=> 3-Oxotetradecanoyl-[acp] + CO2 + Acyl-carrier protein (R04726, EC 2.3.1.179). Catalysed by 3-oxoacyl-[acyl-carrier-protein] synthase II: fabF.
(22) 3-Oxotetradecanoyl-[acp] <=> (3R)-3-Hydroxytetradecanoyl-[acyl-carrier protein]. (3R)-3-Hydroxytetradecanoyl-[acyl-carrier protein] + NADP+ <=> 3-Oxotetradecanoyl-[acp] + NADPH + H+ (R04566, EC 1.1.1.100). Catalysed by 3-oxoacyl-[acyl-carrier protein] reductase: IMW88_04265, fabG.
(23) (3R)-3-Hydroxytetradecanoyl-[acyl-carrier protein] <=> trans-Tetradec-2-enoyl-[acp]. (3R)-3-Hydroxytetradecanoyl-[acyl-carrier protein] <=> trans-Tetradec-2-enoyl-[acp] + H2O (R04568, EC 4.2.1.59). Catalysed by UDP-3-O-[3-hydroxymyristoyl] N-acetylglucosamine deacetylase / 3-hydroxyacyl-[acyl-carrier-protein] dehydratase: IMW88_06970.
(24) trans-Tetradec-2-enoyl-[acp] <=> Tetradecanoyl-[acp]. Tetradecanoyl-[acp] + NAD+ <=> trans-Tetradec-2-enoyl-[acp] + NADH + H+ (R04966, EC 1.3.1.9). Catalysed by enoyl-[acyl-carrier protein] reductase I: IMW88_01545; enoyl-[acyl-carrier protein] reductase II: IMW88_02925. Alternatively: Tetradecanoyl-[acp] + NADP+ <=> trans-Tetradec-2-enoyl-[acp] + NADPH + H+ (R04967, EC 1.3.1.10). Catalysed by enoyl-[acyl-carrier protein] reductase I: IMW88_01545.
(25) Tetradecanoyl-[acp] + Malonyl-[acyl-carrier protein] => 3-Oxohexadecanoyl-[acp]. Tetradecanoyl-[acp] + Malonyl-[acyl-carrier protein] <=> 3-Oxohexadecanoyl-[acp] + CO2 + Acyl-carrier protein (R04968, EC 2.3.1.179). Catalysed by 3-oxoacyl-[acyl-carrier-protein] synthase II: fabF.
(26) 3-Oxohexadecanoyl-[acp] <=> (3R)-3-Hydroxypalmitoyl-[acyl-carrier protein]. (3R)-3-Hydroxypalmitoyl-[acyl-carrier protein] + NADP+ <=> 3-Oxohexadecanoyl-[acp] + NADPH + H+ (R04543, EC 1.1.1.100). Catalysed by 3-oxoacyl-[acyl-carrier protein] reductase: IMW88_04265, fabG.
(27) (3R)-3-Hydroxypalmitoyl-[acyl-carrier protein] <=> trans-Hexadec-2-enoyl-[acp]. (3R)-3-Hydroxypalmitoyl-[acyl-carrier protein] <=> trans-Hexadec-2-enoyl-[acp] + H2O (R04544, EC 4.2.1.59). Catalysed by UDP-3-O-[3-hydroxymyristoyl] N-acetylglucosamine deacetylase / 3-hydroxyacyl-[acyl-carrier-protein] dehydratase: IMW88_06970.
(28) trans-Hexadec-2-enoyl-[acp] <=> Hexadecanoyl-[acp]. Hexadecanoyl-[acp] + NAD+ <=> trans-Hexadec-2-enoyl-[acp] + NADH + H+ (R04969, EC 1.3.1.9). Catalysed by enoyl-[acyl-carrier protein] reductase I: IMW88_01545; enoyl-[acyl-carrier protein] reductase II: IMW88_02925. Alternatively: Hexadecanoyl-[acp] + NADP+ <=> trans-Hexadec-2-enoyl-[acp] + NADPH + H+ (R04970, EC 1.3.1.10). Catalysed by enoyl-[acyl-carrier protein] reductase I: IMW88_01545.

Reaction sequence 2 (genes listed for only part of it)
(1) Acetyl-CoA <=> Malonyl-CoA. ATP + Acetyl-CoA + HCO3- <=> ADP + Orthophosphate + Malonyl-CoA (R00742, EC 6.4.1.2). Catalysed by acetyl-CoA carboxylase, biotin carboxylase subunit: accC (IMW88_11210); acetyl-CoA carboxylase carboxyl transferase subunit alpha: IMW88_00600; acetyl-CoA carboxylase carboxyl transferase subunit beta: IMW88_00225; acetyl-CoA carboxylase biotin carboxyl carrier protein: accB (IMW88_11215).
(2) Malonyl-CoA => Malonyl-[acyl-carrier protein]. Malonyl-CoA + Acyl-carrier protein <=> CoA + Malonyl-[acyl-carrier protein] (R01626, EC 2.3.1.39). Catalysed by [acyl-carrier-protein] S-malonyltransferase: fabD (IMW88_07145).
(3) From the substrate of step 1: Acetyl-CoA => Acetyl-[acyl-carrier protein]. Reaction R01624. No gene is listed for this step.
(4) Acetyl-[acyl-carrier protein] + Malonyl-[acyl-carrier protein] => Acetoacetyl-[acp]. Reaction R04355 (fabF), as in step 1 of reaction sequence 1.
* Alternative to steps 3-4: Acetyl-CoA + Malonyl-[acyl-carrier protein] => Acetoacetyl-[acp]. Acetyl-CoA + Malonyl-[acyl-carrier protein] <=> Acetoacetyl-[acp] + CoA + CO2 (R10707, EC 2.3.1.180). Catalysed by 3-oxoacyl-[acyl-carrier-protein] synthase III: IMW88_07390.

Further reactions
* Hexadecanoic acid => Palmitoyl-CoA. ATP + Hexadecanoic acid + CoA <=> AMP + Palmitoyl-CoA + Diphosphate (R01280, EC 6.2.1.3). Catalysed by long-chain-fatty-acid---CoA ligase: IMW88_04740.
* Acyl-[acyl-carrier protein] + Malonyl-[acyl-carrier protein] => 3-Oxoacyl-[acyl-carrier protein]. Acyl-[acyl-carrier protein] + Malonyl-[acyl-carrier protein] <=> 3-Oxoacyl-[acyl-carrier protein] + CO2 + Acyl-carrier protein (R02768, EC 2.3.1.179). Catalysed by 3-oxoacyl-[acyl-carrier-protein] synthase II: fabF.
* 3-Oxoacyl-[acyl-carrier protein] <=> (3R)-3-Hydroxyacyl-[acyl-carrier protein]. (3R)-3-Hydroxyacyl-[acyl-carrier protein] + NADP+ <=> 3-Oxoacyl-[acyl-carrier protein] + NADPH + H+ (R02767, EC 1.1.1.100). Catalysed by 3-oxoacyl-[acyl-carrier protein] reductase: IMW88_04265, fabG.
* (3R)-3-Hydroxyacyl-[acyl-carrier protein] <=> trans-2,3-Dehydroacyl-[acyl-carrier protein]. (3R)-3-Hydroxyacyl-[acyl-carrier protein] <=> trans-2,3-Dehydroacyl-[acyl-carrier protein] + H2O (R10208, EC 4.2.1.59). Catalysed by UDP-3-O-[3-hydroxymyristoyl] N-acetylglucosamine deacetylase / 3-hydroxyacyl-[acyl-carrier-protein] dehydratase: IMW88_06970.
* trans-2,3-Dehydroacyl-[acyl-carrier protein] <=> Acyl-[acyl-carrier protein]. Acyl-[acyl-carrier protein] + NAD+ <=> trans-2,3-Dehydroacyl-[acyl-carrier protein] + NADH + H+ (R01403, EC 1.3.1.9). Catalysed by enoyl-[acyl-carrier protein] reductase I: IMW88_01545; enoyl-[acyl-carrier protein] reductase II: IMW88_02925.
* trans-2,3-Dehydroacyl-[acyl-carrier protein] <=> Acyl-[acyl-carrier protein]. Acyl-[acyl-carrier protein] + NADP+ <=> trans-2,3-Dehydroacyl-[acyl-carrier protein] + NADPH + H+ (R01404, EC 1.3.1.10). Catalysed by enoyl-[acyl-carrier protein] reductase I: IMW88_01545.
* Hexadecanoyl-[acp] + Malonyl-[acyl-carrier protein] => 3-Oxostearoyl-[acp]. Hexadecanoyl-[acp] + Malonyl-[acyl-carrier protein] <=> 3-Oxostearoyl-[acp] + Acyl-carrier protein + CO2 (R07762, EC 2.3.1.179). Catalysed by 3-oxoacyl-[acyl-carrier-protein] synthase II: fabF.
* 3-Oxostearoyl-[acp] <=> (3R)-3-Hydroxyoctadecanoyl-[acyl-carrier protein]. 3-Oxostearoyl-[acp] + NADPH + H+ <=> (3R)-3-Hydroxyoctadecanoyl-[acyl-carrier protein] + NADP+ (R07763, EC 1.1.1.100). Catalysed by 3-oxoacyl-[acyl-carrier protein] reductase: IMW88_04265, fabG.
* (2E)-Octadecenoyl-[acp] <=> Octadecanoyl-[acyl-carrier protein]. (2E)-Octadecenoyl-[acp] + NADH + H+ <=> Octadecanoyl-[acyl-carrier protein] + NAD+ (R07765, EC 1.3.1.9). Catalysed by enoyl-[acyl-carrier protein] reductase I: IMW88_01545; enoyl-[acyl-carrier protein] reductase II: IMW88_02925.
* Long-chain fatty acid => Long-chain acyl-CoA. ATP + Long-chain fatty acid + CoA <=> AMP + Diphosphate + Long-chain acyl-CoA (R00390, EC 6.2.1.3). Catalysed by long-chain-fatty-acid---CoA ligase: IMW88_04740.

Other genes on the map
* IMW88_02845: acyl carrier protein [K02078]

Name of this pathway: Fatty acid biosynthesis - Thermoflavifilum sp.
KEGG pathway theo00061
Class: Metabolism > Lipid metabolism

Modules complete in this genome
* beta-Oxidation, acyl-CoA synthesis (M00086)
* Fatty acid biosynthesis, initiation (M00082)
* Fatty acid biosynthesis, elongation (M00083)
